# Teichoic acid biosynthesis - Kingella potus
KEGG pathway kpot00552
Organism: Kingella potus (Prokaryotes > Bacteria > Betaproteobacteria > Kingella)
Derived from the reference map by orthology, which does not show that the pathway is active here.
Class: Metabolism > Glycan biosynthesis and metabolism

Teichoic acids (TAs) are a class of cell surface glycopolymers found in the cell wall of Gram-positive bacteria. They are anionic polymers consisting of glycerol phosphate (GroP) or ribitol phosphate (RboP) repeat units linked by phosphodiester bonds. There are two types of teichoic acids: wall teichoic acid (WTA), which is attached to peptidoglycan by a disaccharide linkage unit, and lipoteichoic acid (LTA), which is attached to the plasma membrane by the Glc-DAG anchor. The repat units of both WTA and LTA may further be modified by glycosyl residues and/or D-alanine esters, generating structural variations.

## Reactions
- di-trans,poly-cis-Undecaprenyl diphosphate => di-trans,poly-cis-Undecaprenyl phosphate. di-trans,poly-cis-Undecaprenyl diphosphate + H2O <=> di-trans,poly-cis-Undecaprenyl phosphate + Orthophosphate (R05627, EC 3.6.1.27). Catalysed by undecaprenyl-diphosphatase: LVJ84_06215.
